NAD(+) biosynthesis in Mesorhizobium amorphae CCNWGS0123

Class: Cofactor biosynthesis. Proteins placed by automatic annotation (unreviewed entries).

Sub-pathway: iminoaspartate from L-aspartate (dehydrogenase route)
Step 1 of 1: aspartate dehydrogenase (EC 1.4.1.21). Genes: nadX (MEA186_32088, G6YK83)
  L-aspartate + NADP(+) + H2O = oxaloacetate + NH4(+) + NADPH + H(+) [RHEA:11784]
  L-aspartate + NAD(+) + H2O = oxaloacetate + NH4(+) + NADH + H(+) [RHEA:11788]

Sub-pathway: iminoaspartate from L-aspartate (oxidase route)
Step 1 of 1: L-aspartate oxidase (EC 1.4.3.16). Genes: MEA186_28857 (G6YIF1), MEA186_32163 (G6YK98)
  L-aspartate + O2 = iminosuccinate + H2O2 [RHEA:25876]

Sub-pathway: nicotinate D-ribonucleotide from nicotinate
Step 1 of 1: nicotinate phosphoribosyltransferase (EC 6.3.4.21). Genes: pncB (MEA186_11591, G6Y8Q1)
  5-phospho-alpha-D-ribose 1-diphosphate + nicotinate + ATP + H2O = nicotinate beta-D-ribonucleotide + ADP + phosphate + diphosphate [RHEA:36163]

Sub-pathway: quinolinate from L-kynurenine
Step 2 of 3: kynureninase (EC 3.7.1.3). Genes: kynU (MEA186_27160, G6YHG4)
  L-kynurenine + H2O = anthranilate + L-alanine + H(+) [RHEA:16813]
  3-hydroxy-L-kynurenine + H2O = 3-hydroxyanthranilate + L-alanine + H(+) [RHEA:25143]

Sub-pathway: quinolinate from iminoaspartate
Step 1 of 1: quinolinate synthase (EC 2.5.1.72). Genes: nadA (MEA186_28862, G6YIF2), nadA (MEA186_32168, G6YK99)
  iminosuccinate + dihydroxyacetone phosphate = quinolinate + phosphate + 2 H2O + H(+) [RHEA:25888]

Sub-pathway: nicotinate D-ribonucleotide from quinolinate
Step 1 of 1: nicotinate-nucleotide diphosphorylase (carboxylating) (EC 2.4.2.19). Genes: MEA186_28852 (G6YIF0), MEA186_32158 (G6YK97)
  nicotinate beta-D-ribonucleotide + CO2 + diphosphate = quinolinate + 5-phospho-alpha-D-ribose 1-diphosphate + 2 H(+) [RHEA:12733]

Sub-pathway: deamido-NAD(+) from nicotinate D-ribonucleotide
Step 1 of 1: nicotinate-nucleotide adenylyltransferase (EC 2.7.7.18). Genes: nadD (MEA186_32977, G6YKR0)
  nicotinate beta-D-ribonucleotide + ATP + H(+) = deamido-NAD(+) + diphosphate [RHEA:22860]

Sub-pathway: NAD(+) from deamido-NAD(+) (L-Gln route)
Step 1 of 1: NAD(+) synthase (glutamine-hydrolyzing) (EC 6.3.5.1). Genes: nadE (MEA186_07232, G6Y670)
  deamido-NAD(+) + L-glutamine + ATP + H2O = L-glutamate + AMP + diphosphate + NAD(+) + H(+) [RHEA:24384]
